Organism: Pisum sativum
Source: MapMan bin assignment (PLAZA 5.0)

Genes assigned to this bin (2):
- Psat2g129360
- Psat4g002040

MapMan bin: Amino acid metabolism > degradation > aromatic amino acid > tyrosine > maleylacetoacetate isomerase
Identifier: 4.2.8.4.3
Parent bin: Amino acid metabolism > degradation > aromatic amino acid > tyrosine
